Organism: Litorivicinus lipolyticus. Proteins placed by automatic annotation (unreviewed entries).

Sub-pathway: AMP from ADP
Step 1 of 1: adenylate kinase (EC 2.7.4.3). Genes: adk (GH975_07105, A0A5Q2Q7C4)
  AMP + ATP = 2 ADP [RHEA:12973]

Sub-pathway: AMP from adenine
Step 1 of 1: adenine phosphoribosyltransferase (EC 2.4.2.7). Genes: apt (GH975_02410, A0A5Q2Q5W2)
  AMP + diphosphate = 5-phospho-alpha-D-ribose 1-diphosphate + adenine [RHEA:16609]

Pathway: AMP biosynthesis via salvage pathway (purine metabolism) in Litorivicinus lipolyticus.
